One subsystem of Gut microbiome atlas model msp_0937, a genome-scale metabolic model of unclassified Sutterellaceae (metagenomic species pangenome msp_0937): 5 reactions.
The model file names no subsystems; reactions are grouped by the subsystem or pathway that their identifiers have in BiGG, VMH, KEGG or MetaCyc, so a group may be only a fragment of its pathway.

reaction | equation | compartment | EC | gene rule | PMID
UDPglucose 4-epimerase | UDP-glucose <-> UDP-galactose | cytosol | 5.1.3.2 | - | -
UDP-D-galactopyranose furanomutase | UDP-galactose <-> UDP-D-galacto-1,4-furanose | cytosol | 5.4.99.9 | - | -
alpha-D-Glucoside glucohydrolase | H2O + Sucrose -> D-Glucose + D-Fructose | cytosol | 3.2.1.20, 3.2.1.26, 3.2.1.48 | - | -
D-Galactose 6-phosphate ketol-isomerase | 6-Phospho-D-galactose <-> D-Tagatose 6-phosphate | cytosol | 5.3.1.26 | - | -
ATP:D-tagatose-6-phosphate 1-phosphotransferase | ATP + D-Tagatose 6-phosphate -> ADP + D-Tagatose 1,6-biphosphate | cytosol | 2.7.1.11, 2.7.1.144, 2.7.1.145, 2.7.1.56 | - | -

Subsystem: Galactose metabolism